A KEGG organism pathway
Organism: Vibrio iocasae (Prokaryotes > Bacteria > other Gammaproteobacteria > Vibrio)
Projected from a reference pathway through KEGG orthologs, so not all of it need apply to this organism.
Only part of this genome's gene assignments is listed here.

Genes
  rplJ (SNR28_25570): large subunit ribosomal protein L10 [K02864]
  rplK (SNR28_25580): large subunit ribosomal protein L11 [K02867]
  rplN (SNR28_10715): large subunit ribosomal protein L14 [K02874]
  rplO (SNR28_10760): large subunit ribosomal protein L15 [K02876]
  rplP (SNR28_10700): large subunit ribosomal protein L16 [K02878]
  rplR (SNR28_10745): large subunit ribosomal protein L18 [K02881]
  rplT (SNR28_17170): large subunit ribosomal protein L20 [K02887]
  rplU (SNR28_11035): large subunit ribosomal protein L21 [K02888]
  rplV (SNR28_10690): large subunit ribosomal protein L22 [K02890]
  rplW (SNR28_10675): large subunit ribosomal protein L23 [K02892]
  rplX (SNR28_10720): large subunit ribosomal protein L24 [K02895]
  rplY (SNR28_16590): large subunit ribosomal protein L25 [K02897]
  rpmA (SNR28_11040): large subunit ribosomal protein L27 [K02899]
  rpmB (SNR28_10160): large subunit ribosomal protein L28 [K02902]
  rpmC (SNR28_10705): large subunit ribosomal protein L29 [K02904]
  rplC (SNR28_10665): large subunit ribosomal protein L3 [K02906]
  rpmD (SNR28_10755): large subunit ribosomal protein L30 [K02907]
  rpmE (SNR28_25265): large subunit ribosomal protein L31 [K02909]
  rpmG (SNR28_10165): large subunit ribosomal protein L33 [K02913]
  rpmH (SNR28_26800): large subunit ribosomal protein L34 [K02914]
  rpmI (SNR28_17165): large subunit ribosomal protein L35 [K02916]
  rpmJ (SNR28_10770): large subunit ribosomal protein L36 [K02919]
  ykgO (SNR28_13370): large subunit ribosomal protein L36 [K02919]
  rplE (SNR28_10725): large subunit ribosomal protein L5 [K02931]
  rplL (SNR28_25565): large subunit ribosomal protein L7/L12 [K02935]
  rplI (SNR28_24950): large subunit ribosomal protein L9 [K02939]
  rpsA (SNR28_14690): small subunit ribosomal protein S1 [K02945]
  rpsK (SNR28_10780): small subunit ribosomal protein S11 [K02948]
  rpsL (SNR28_10630): small subunit ribosomal protein S12 [K02950]
  rpsM (SNR28_10775): small subunit ribosomal protein S13 [K02952]
  rpsN (SNR28_10730): small subunit ribosomal protein S14 [K02954]
  rpsP (SNR28_23660): small subunit ribosomal protein S16 [K02959]
  rpsQ (SNR28_10710): small subunit ribosomal protein S17 [K02961]
  rpsR (SNR28_24955): small subunit ribosomal protein S18 [K02963]
  rpsS (SNR28_10685): small subunit ribosomal protein S19 [K02965]
  rpsB (SNR28_22705): small subunit ribosomal protein S2 [K02967]
  rpsU (SNR28_24110): small subunit ribosomal protein S21 [K02970]
  rpsC (SNR28_10695): small subunit ribosomal protein S3 [K02982]
  rpsD (SNR28_10785): small subunit ribosomal protein S4 [K02986]
  rpsE (SNR28_10750): small subunit ribosomal protein S5 [K02988]
  rpsF (SNR28_24960): small subunit ribosomal protein S6 [K02990]
  rpsG (SNR28_10635): small subunit ribosomal protein S7 [K02992]
  rpsH (SNR28_10735): small subunit ribosomal protein S8 [K02994]
  rpsI (SNR28_23965): small subunit ribosomal protein S9 [K02996]

The pathway described above: Ribosome - Vibrio iocasae
KEGG pathway vic03010
Class: Genetic Information Processing > Translation
